Organism: Allobrachymonas denitrificans DSM 15123. Proteins placed by automatic annotation (unreviewed entries).

Member: ribonucleoside-diphosphate reductase (EC 1.17.4.1). Genes: SAMN02745977_00262 (A0A1H8DBH1)
  a 2'-deoxyribonucleoside 5'-diphosphate + [thioredoxin]-disulfide + H2O = a ribonucleoside 5'-diphosphate + [thioredoxin]-dithiol [RHEA:23252]
Other members. Genes: SAMN02745977_00264 (A0A1H8DBR6)

Pathway: DNA replication (genetic information processing) in Allobrachymonas denitrificans DSM 15123.
